Organism: Prevotella dentalis DSM 3688. Proteins placed by automatic annotation (unreviewed entries).

Sub-pathway: CoA from (R)-pantothenate
Step 4 of 5: pantetheine-phosphate adenylyltransferase (EC 2.7.7.3). Genes: coaD (Prede_1474, F9D3C5)
  (R)-4'-phosphopantetheine + ATP + H(+) = 3'-dephospho-CoA + diphosphate [RHEA:19801]
Step 5 of 5: dephospho-CoA kinase (EC 2.7.1.24). Genes: coaE (Prede_1602, F9D4K1)
  3'-dephospho-CoA + ATP = ADP + CoA + H(+) [RHEA:18245]

Pathway: coenzyme A biosynthesis (cofactor biosynthesis) in Prevotella dentalis DSM 3688.
